One subsystem of EMBL GEMs Loktanella litorea DSM 29433, a genome-scale metabolic model of Loktanella litorea DSM 29433: 5 reactions and 7 genes.
The model file names no subsystems; reactions are grouped by the subsystem or pathway that their identifiers have in BiGG, VMH, KEGG or MetaCyc, so a group may be only a fragment of its pathway.

- Acetyl-CoA + Glyoxylate + H2O => CoA + H+ + L-Malate in the cytosol. Malate synthase (EC 2.3.3.9), encoded by WP_090206311.1.
- L-Malate + NADP+ => CO2 + NADPH + Pyruvate in the cytosol. Malic enzyme (NADP) (EC 1.1.1.40), encoded by WP_090206834.1 or WP_090208565.1.
- H2O + Diphosphate => H+ + 2 Phosphate in the cytosol. Inorganic diphosphatase (EC 3.6.1.1), encoded by WP_090203759.1 or WP_090206044.1 or WP_090209127.1.
- H2O + Inorganic triphosphate => H+ + Phosphate + Diphosphate in the cytosol. Inorganic triphosphatase (EC 3.6.1.25), encoded by WP_090203759.1 or WP_090206044.1.
- ATP + Oxaloacetate => ADP + CO2 + Phosphoenolpyruvate in the cytosol. Phosphoenolpyruvate carboxykinase (EC 4.1.1.49), encoded by WP_090209300.1.

Genes: WP_090206311.1, WP_090206834.1, WP_090208565.1, WP_090203759.1, WP_090206044.1, WP_090209127.1, WP_090209300.1

Subsystem: Anaplerotic Reactions